Organism: Rhizobium favelukesii. Proteins placed by automatic annotation (unreviewed entries).

Sub-pathway: XMP from xanthine
Step 1 of 1: xanthine phosphoribosyltransferase (EC 2.4.2.22); hypoxanthine phosphoribosyltransferase (EC 2.4.2.8). Genes: gpt (LPU83_1806, W6RT63)
  XMP + diphosphate = xanthine + 5-phospho-alpha-D-ribose 1-diphosphate [RHEA:10800]
  IMP + diphosphate = hypoxanthine + 5-phospho-alpha-D-ribose 1-diphosphate [RHEA:17973]
  GMP + diphosphate = guanine + 5-phospho-alpha-D-ribose 1-diphosphate [RHEA:25424]

Pathway: XMP biosynthesis via salvage pathway (purine metabolism) in Rhizobium favelukesii.
